Organism: Rubrobacter marinus. Proteins placed by automatic annotation (unreviewed entries).

Sub-pathway: L-leucine from 3-methyl-2-oxobutanoate
Step 1 of 4: 2-isopropylmalate synthase (EC 2.3.3.13). Genes: leuA (GBA65_03130, A0A6G8PUH2)
  3-methyl-2-oxobutanoate + acetyl-CoA + H2O = (2S)-2-isopropylmalate + CoA + H(+) [RHEA:21524]
Step 2 of 4: 3-isopropylmalate dehydratase (EC 4.2.1.33). Genes: leuC (GBA65_00855, A0A6G8PS41), leuD (GBA65_00860, A0A6G8PS89)
  (2R,3S)-3-isopropylmalate = (2S)-2-isopropylmalate [RHEA:32287]
Step 4 of 4: branched-chain-amino-acid transaminase (EC 2.6.1.42). Genes: ilvE (GBA65_03135, A0A6G8PTZ7)
  L-valine + 2-oxoglutarate = 3-methyl-2-oxobutanoate + L-glutamate [RHEA:24813]
  L-isoleucine + 2-oxoglutarate = (S)-3-methyl-2-oxopentanoate + L-glutamate [RHEA:24801]
  L-leucine + 2-oxoglutarate = 4-methyl-2-oxopentanoate + L-glutamate [RHEA:18321]

Pathway: L-leucine biosynthesis (amino-acid biosynthesis) in Rubrobacter marinus.
